Pathway: Carbapenem biosynthesis - Pseudomonas glycinae
KEGG pathway pgy00332
Organism: Pseudomonas glycinae (Prokaryotes > Bacteria > other Gammaproteobacteria > Pseudomonas)
Derived from the reference map by orthology, which does not show that the pathway is active here.
Class: Metabolism > Biosynthesis of other secondary metabolites

Carbapenems are broad-spectrum beta-lactam antibiotics, which are often considered as the antibiotics of last resort. A naturally occurring carbapenem, thienamycin, was first discovered in Streptomyces cattleya. This diagram shows how a simple carbapenem, carbapenem-3-carboxylate, is synthesized from malonyl-CoA and pyrroline-5-carboxylate. For structurally complex carbapenems, such as thienamycin, olivanic acid, epi-thienamycin and carbapenems of the OA-6129 group, uncertainty remains about the mechanism and timing for the inversion of the C-5 carbapenam bridgehead, the desaturation of the C-2/C-3 bond and the attachment of the C-2 and C-6 side chains.

## Reactions
- L-Glutamate => L-Glutamyl 5-phosphate. ATP + L-Glutamate <=> ADP + L-Glutamyl 5-phosphate (R00239, EC 2.7.2.11). Catalysed by glutamate 5-kinase: AWU82_16435.
- L-Glutamyl 5-phosphate => L-Glutamate 5-semialdehyde. L-Glutamate 5-semialdehyde + Orthophosphate + NADP+ <=> L-Glutamyl 5-phosphate + NADPH + H+ (R03313, EC 1.2.1.41). Catalysed by glutamate-5-semialdehyde dehydrogenase: AWU82_05895, AWU82_17005.
